Ubiquinone and other terpenoid-quinone biosynthesis in Paeniclostridium sordellii W2946
Subsystem of AGORA2 Paeniclostridium sordellii W2946, a genome-scale metabolic model of Paeniclostridium sordellii W2946, version 2.01. It holds 15 reactions and 1 gene.
Reactions are grouped by the subsystem they have in other AGORA2 strains.

1. Chorismate pyruvate lyase (CHRPL), EC 4.1.3.40
   chorismate -> 4-hydroxybenzoate + Pyruvate  (cytoplasm)
   MetaNetX MNXR1161

2. Hydroxybenzoate octaprenyltransferase (HBZOPT), EC 2.5.1.39
   4-hydroxybenzoate + all-trans-Octaprenyl diphosphate -> 3-Octaprenyl-4-hydroxybenzoate + Diphosphate  (cytoplasm)
   MetaNetX MNXR55621

3. Octaprenyl-hydroxybenzoate decarboxylase (OPHBDC), EC 4.1.1.-
   3-Octaprenyl-4-hydroxybenzoate + H+ -> 2-Octaprenylphenol + CO2  (cytoplasm)
   MetaNetX MNXR3978

4. 2-Octaprenylphenol hydroxylase (anaerobic) (OPHHX3)
   2-Octaprenylphenol + 2 ATP + 3 H2O + NAD+ -> 2-Octaprenyl-6-hydroxyphenol + 2 ADP + 3 H+ + NADH + 2 phosphate  (cytoplasm)
   MetaNetX MNXR3981

5. 2-octaprenyl-6-hydroxyphenol methylase (OHPHM), EC 2.1.1.222, 2.1.1.64
   2-Octaprenyl-6-hydroxyphenol + S-Adenosyl-L-methionine -> 2-Octaprenyl-6-methoxyphenol + S-Adenosyl-L-homocysteine + H+  (cytoplasm)
   MetaNetX MNXR3953

6. 2-octaprenyl-6-methoxyphenol hydroxylase (anaerobic) (OMPHHX3), EC 1.14.13.-
   2-Octaprenyl-6-methoxyphenol + 2 ATP + 3 H2O + NAD+ -> 2-Octaprenyl-6-methoxy-1,4-benzoquinol + 2 ADP + 3 H+ + NADH + 2 phosphate  (cytoplasm)

7. 2-Octaprenyl-6-methoxy-benzoquinol methylase (OMBZLM), EC 2.1.1.201
   2-Octaprenyl-6-methoxy-1,4-benzoquinol + S-Adenosyl-L-methionine -> 2-Octaprenyl-3-methyl-6-methoxy- 1,4-benzoquinol + S-Adenosyl-L-homocysteine + H+  (cytoplasm)
   MetaNetX MNXR69584

8. 2-Octaprenyl-3-methyl-6-methoxy-1,4-benzoquinol hydroxylase (anaerobic) (OMMBLHX3), EC 1.14.13.-
   2-Octaprenyl-3-methyl-6-methoxy- 1,4-benzoquinol + 2 ATP + 3 H2O + NAD+ -> 2-Octaprenyl-3-methyl-5-hydroxy-6-methoxy-1,4-benzoquinol + 2 ADP + 3 H+ + NADH + 2 phosphate  (cytoplasm)
   MetaNetX MNXR69587

9. 3-Dimethylubiquinonol 3-methyltransferase (DMQMT), EC 2.1.1.64
   2-Octaprenyl-3-methyl-5-hydroxy-6-methoxy-1,4-benzoquinol + S-Adenosyl-L-methionine -> S-Adenosyl-L-homocysteine + H+ + Ubiquinol-8  (cytoplasm)
   MetaNetX MNXR1632

10. S-adenosylmethione:2-demthylmenaquinone methyltransferase (menaquinone 7), reversed (AMMQT7rev), EC 2.1.1.163
   S-Adenosyl-L-homocysteine + H+ + Menaquinone 7 -> 2-Demethylmenaquinone 7 + S-Adenosyl-L-methionine  (cytoplasm)
   MetaNetX MNXR81103

11. 1,4-dihydroxy-2-naphthoate polyprenyltransferase (DHNAOT7), EC 2.5.1.74
   2-Demethylmenaquinone 7 + CO2 + NADH + Diphosphate -> 1,4-Dihydroxy-2-naphthoate + all-trans-Heptaprenyl diphosphate + NAD+  (cytoplasm)
   MetaNetX MNXR79883

12. 1,4-dihydroxy-2-naphthoate octaprenyltransferase (DHNAOT4), EC 2.5.1.74
   1,4-Dihydroxy-2-naphthoate + H+ + all-trans-Octaprenyl diphosphate -> 2-Demethylmenaquinol 8 + CO2 + Diphosphate  (cytoplasm)
   MetaNetX MNXR55224

13. S-adenosylmethione:2-demthylmenaquinole methyltransferase (menaquinone 8) (AMMQLT8), EC 2.1.1.163
   2-Demethylmenaquinol 8 + S-Adenosyl-L-methionine -> S-Adenosyl-L-homocysteine + H+ + Menaquinol 8  (cytoplasm)
   MetaNetX MNXR710

14. 2-heptaprenyl-1,4-naphthoquinone methyltransferase (EC 2.1.1.163) (PHYQS), EC 2.1.1.-
   S-Adenosyl-L-methionine + Demethylphylloquinone <-> S-Adenosyl-L-homocysteine + H+ + phylloquinone  (cytoplasm)
   Genes: Paeniclostridium_sordellii_W2946__.RAST.CDS.2100
   MetaNetX MNXR74897

15. S-adenosylmethione:2-demthylmenaquinone methyltransferase (menaquinone 8) (AMMQT8)
   2-Demethylmenaquinone 8 + S-Adenosyl-L-methionine -> S-Adenosyl-L-homocysteine + H+ + Menaquinone 8  (cytoplasm)
   Genes: Paeniclostridium_sordellii_W2946__.RAST.CDS.2100